Organism: Acinetobacter puyangensis. Proteins placed by automatic annotation (unreviewed entries).

Member: chorismate lyase (EC 4.1.3.40). Genes: ubiC (SAMN05421731_10960, A0A240EBY8)
  chorismate = 4-hydroxybenzoate + pyruvate [RHEA:16505]
Member: 4-hydroxybenzoate polyprenyltransferase (EC 2.5.1.39). Genes: ubiA (SAMN05421731_10959, A0A240EBY7)
  all-trans-octaprenyl diphosphate + 4-hydroxybenzoate = 4-hydroxy-3-(all-trans-octaprenyl)benzoate + diphosphate [RHEA:27782]
Member: 2-methoxy-6-polyprenyl-1,4-benzoquinol methylase (EC 2.1.1.201); demethylmenaquinone methyltransferase (EC 2.1.1.163). Genes: ubiE (SAMN05421731_10199, A0A240E5C3)
  a 2-methoxy-6-(all-trans-polyprenyl)benzene-1,4-diol + S-adenosyl-L-methionine = a 5-methoxy-2-methyl-3-(all-trans-polyprenyl)benzene-1,4-diol + S-adenosyl-L-homocysteine + H(+) [RHEA:28286]
  a 2-demethylmenaquinol + S-adenosyl-L-methionine = a menaquinol + S-adenosyl-L-homocysteine + H(+) [RHEA:42640]
Member: 3-demethylubiquinol 3-O-methyltransferase (EC 2.1.1.64); 2-polyprenyl-6-hydroxyphenol methylase (EC 2.1.1.222). Genes: ubiG (SAMN05421731_107118, A0A240EDQ3)
  a 3-demethylubiquinol + S-adenosyl-L-methionine = a ubiquinol + S-adenosyl-L-homocysteine + H(+) [RHEA:44380]
  a 3-(all-trans-polyprenyl)benzene-1,2-diol + S-adenosyl-L-methionine = a 2-methoxy-6-(all-trans-polyprenyl)phenol + S-adenosyl-L-homocysteine + H(+) [RHEA:31411]
Member: 3-demethoxyubiquinol 3-hydroxylase (EC 1.14.99.60). Genes: coq7 (SAMN05421731_102160, A0A240E5Y4)
  a 5-methoxy-2-methyl-3-(all-trans-polyprenyl)benzene-1,4-diol + AH2 + O2 = a 3-demethylubiquinol + A + H2O [RHEA:50908]
Other members. Genes: SAMN05421731_10540 (A0A240E9T5), SAMN05421731_10539 (A0A240EAB0)

Pathway: ubiquinone biosynthesis (cofactor biosynthesis) in Acinetobacter puyangensis.
